One subsystem of EMBL GEMs Streptomyces griseoruber NRRL B 1818, a genome-scale metabolic model of Streptomyces griseoruber NRRL B 1818: 99 reactions and 3 genes.
The model file names no subsystems; reactions are grouped by the subsystem or pathway that their identifiers have in BiGG, VMH, KEGG or MetaCyc, so a group may be only a fragment of its pathway.

1. 23cAMP transport via diffusion (extracellular to periplasm)
   2',3'-Cyclic AMP [extracellular space] <-> 2',3'-Cyclic AMP [periplasm]

2. 23cCMP transport via diffusion (extracellular to periplasm)
   2',3'-Cyclic CMP [extracellular space] <-> 2',3'-Cyclic CMP [periplasm]

3. 23cGMP transport via diffusion (extracellular to periplasm)
   2',3'-Cyclic GMP [extracellular space] <-> 2',3'-Cyclic GMP [periplasm]

4. 23cUMP transport via diffusion (extracellular to periplasm)
   2',3'-Cyclic UMP [extracellular space] <-> 2',3'-Cyclic UMP [periplasm]

5. 3 hydroxyphenylacetic acid transport via diffusion extracellular to periplasm
   3 Hydroxyphenylacetic acid [extracellular space] <-> 3 Hydroxyphenylacetic acid [periplasm]
   Genes: WP_055633875.1 or WP_055634309.1

6. Acetate transport via diffusion (extracellular to periplasm)
   Acetate [extracellular space] <-> Acetate [periplasm]
   Genes: WP_055634797.1

7. Adenine transport via diffusion (extracellular to periplasm)
   Adenine [extracellular space] <-> Adenine [periplasm]

8. Agmatine transport via diffusion (extracellular to periplasm)
   Agmatine [extracellular space] <-> Agmatine [periplasm]

9. L-alanine transport via diffusion (extracellular to periplasm)
   L-Alanine [extracellular space] <-> L-Alanine [periplasm]

10. Allantoin transport via diffusion (extracellular to periplasm)
   Allantoin [extracellular space] <-> Allantoin [periplasm]

11. AMP transport via diffusion (extracellular to periplasm)
   AMP [extracellular space] <-> AMP [periplasm]

12. GlcNAc-anhMurNAc transport via diffusion (extracellular to periplasm)
   N-Acetyl-D-glucosamine(anhydrous)N-Acetylmuramic acid [extracellular space] <-> N-Acetyl-D-glucosamine(anhydrous)N-Acetylmuramic acid [periplasm]

13. Arsenite transport via diffusion (extracellular to periplasm)
   Arsenite [extracellular space] <-> Arsenite [periplasm]

14. L-aspartate transport via diffusion (extracellular to periplasm)
   L-Aspartate [extracellular space] <-> L-Aspartate [periplasm]

15. Beta-alanine transport via diffusion (extracellular to periplasm)
   Beta-Alanine [extracellular space] <-> Beta-Alanine [periplasm]

16. Butanesulfonate transport via diffusion (extracellular to periplasm)
   Butanesulfonate [extracellular space] <-> Butanesulfonate [periplasm]
   Genes: WP_055634797.1

17. Butyrate transport via diffusion (extracellular to periplasm)
   Butyrate (n-C4:0) [extracellular space] <-> Butyrate (n-C4:0) [periplasm]
   Genes: WP_055634797.1

18. Calcium (Ca+2) transport via diffusion (extracellular to periplasm), EC 3.6.3.8
   Calcium [extracellular space] <-> Calcium [periplasm]
   Genes: WP_055634797.1

19. Cadmium (Cd+2) transport via diffusion (extracellular to periplasm)
   Cadmium [extracellular space] <-> Cadmium [periplasm]
   Genes: WP_055634797.1

20. Citrate transport via diffusion (extracellular to periplasm)
   Citrate [extracellular space] <-> Citrate [periplasm]

21. Cellobiose transport transport via diffusion extracellular to periplasm
   Cellobiose [extracellular space] <-> Cellobiose [periplasm]
   Genes: WP_055633875.1 or WP_055634309.1

22. Cellobiose transport via permease
   Cellobiose [periplasm] -> Cellobiose [cytosol]

23. Chloride (Cl-1) transport via diffusion (extracellular to periplasm)
   Chloride [extracellular space] <-> Chloride [periplasm]
   Genes: WP_055634797.1

24. CMP transport via diffusion (extracellular to periplasm)
   CMP [extracellular space] <-> CMP [periplasm]

25. CO2 transport via diffusion (extracellular to periplasm)
   CO2 [extracellular space] <-> CO2 [periplasm]
   Genes: WP_055634797.1

26. Cobalt (Co+2) transport via diffusion (extracellular to periplasm)
   Co2+ [extracellular space] <-> Co2+ [periplasm]
   Genes: WP_055634797.1

27. L-carnitine transport via diffusion (extracellular to periplasm)
   L-Carnitine [extracellular space] <-> L-Carnitine [periplasm]

28. Copper (Cu+2) transport via diffusion (extracellular to periplasm)
   Cu2+ [extracellular space] <-> Cu2+ [periplasm]
   Genes: WP_055634797.1

29. Copper (Cu+1) transport via diffusion (extracellular to periplasm)
   Cu+ [extracellular space] <-> Cu+ [periplasm]
   Genes: WP_055634797.1

30. DAMP transport via diffusion (extracellular to periplasm)
   DAMP [extracellular space] <-> DAMP [periplasm]

31. D-arabinose transport via diffusion (extracellular to periplasm)
   D Arabinose [extracellular space] <-> D Arabinose [periplasm]
   Genes: WP_055633875.1 or WP_055634309.1

32. Decanoate transport via diffusion (extracellular to periplasm)
   Decanoate (n-C10:0) [extracellular space] <-> Decanoate (n-C10:0) [periplasm]

33. DCMP transport via diffusion (extracellular to periplasm)
   DCMP [extracellular space] <-> DCMP [periplasm]

34. DGMP transport via diffusion (extracellular to periplasm)
   DGMP [extracellular space] <-> DGMP [periplasm]

35. Deoxyguanosine transport via diffusion (extracellular to periplasm)
   Deoxyguanosine [extracellular space] <-> Deoxyguanosine [periplasm]

36. D-serine transport via diffusion (extracellular to periplasm)
   D-Serine [extracellular space] <-> D-Serine [periplasm]

37. DTMP transport via diffusion (extracellular to periplasm)
   DTMP [extracellular space] <-> DTMP [periplasm]

38. Ethanesulfonate transport via diffusion (extracellular to periplasm)
   Ethanesulfonate [extracellular space] <-> Ethanesulfonate [periplasm]
   Genes: WP_055634797.1

39. Ethanol transport via diffusion (extracellular to periplasm)
   Ethanol [extracellular space] <-> Ethanol [periplasm]
   Genes: WP_055634797.1

40. Iron (II) transport via diffusion (extracellular to periplasm)
   Fe2+ [extracellular space] <-> Fe2+ [periplasm]
   Genes: WP_055634797.1

41. Iron (III) transport via diffusion (extracellular to periplasm)
   Fe3+ [extracellular space] <-> Fe3+ [periplasm]
   Genes: WP_055634797.1

42. Formate transport via diffusion (extracellular to periplasm)
   Formate [extracellular space] <-> Formate [periplasm]
   Genes: WP_055634797.1

43. D-fructose transport via diffusion (extracellular to periplasm)
   D-Fructose [extracellular space] <-> D-Fructose [periplasm]

44. Fumarate transport via diffusion (extracellular to periplasm)
   Fumarate [extracellular space] <-> Fumarate [periplasm]

45. D-galacturonate transport via diffusion (extracellular to periplasm)
   D-Galacturonate [extracellular space] <-> D-Galacturonate [periplasm]
   Genes: WP_055634797.1

46. D-glucuronat transport via diffusion (extracellular to periplasm)
   D-Glucuronate [extracellular space] <-> D-Glucuronate [periplasm]
   Genes: WP_055634797.1

47. Glycine betaine transport via diffusion (extracellular to periplasm)
   Glycine betaine [extracellular space] <-> Glycine betaine [periplasm]

48. Glycerol transport via diffusion (extracellular to periplasm)
   Glycerol [extracellular space] <-> Glycerol [periplasm]
   Genes: WP_055634797.1

49. Glycine transport via diffusion (extracellular to periplasm)
   Glycine [extracellular space] <-> Glycine [periplasm]

50. GMP transport via diffusion (extracellular to periplasm)
   GMP [extracellular space] <-> GMP [periplasm]

51. Guanosine transport via diffusion (extracellular to periplasm)
   Guanosine [extracellular space] <-> Guanosine [periplasm]

52. H2O transport via diffusion (extracellular to periplasm)
   H2O [extracellular space] <-> H2O [periplasm]
   Genes: WP_055634797.1 (can also be spontaneous)

53. Hydrogen transport via diffusion (extracellular to periplasm)
   H2 [extracellular space] <-> H2 [periplasm]
   Genes: WP_055634797.1

54. L-histidine transport via diffusion (extracellular to periplasm)
   L-Histidine [extracellular space] <-> L-Histidine [periplasm]

55. Proton transport via diffusion (extracellular to periplasm)
   H+ [extracellular space] <-> H+ [periplasm]
   Genes: WP_055634797.1

56. Hypoxanthine transport via diffusion (extracellular to periplasm)
   Hypoxanthine [extracellular space] <-> Hypoxanthine [periplasm]
   Genes: WP_055634797.1

57. Citrate transport via diffusion extracellular to periplasm
   Isocitrate [extracellular space] <-> Isocitrate [periplasm]
   Genes: WP_055634309.1

58. L-isoleucine transport via diffusion (extracellular to periplasm)
   L-Isoleucine [extracellular space] <-> L-Isoleucine [periplasm]
   Genes: WP_055634797.1

59. IMP transport via diffusion (extracellular to periplasm)
   IMP [extracellular space] <-> IMP [periplasm]

60. Inositol transport via diffusion (extracellular to periplasm)
   Myo-Inositol [extracellular space] <-> Myo-Inositol [periplasm]

61. Isethionate transport via diffusion (extracellular to periplasm)
   Isethionic acid [extracellular space] <-> Isethionic acid [periplasm]
   Genes: WP_055634797.1

62. Potassium transport via diffusion (extracellular to periplasm)
   Potassium [extracellular space] <-> Potassium [periplasm]
   Genes: WP_055634797.1

63. L-leucine transport via diffusion (extracellular to periplasm)
   L-Leucine [extracellular space] <-> L-Leucine [periplasm]
   Genes: WP_055634797.1

64. L-lysine transport via diffusion (extracellular to periplasm)
   L-Lysine [extracellular space] <-> L-Lysine [periplasm]
   Genes: WP_055634797.1

65. D-Malate transport via diffusion (extracellular to periplasm)
   D-Malate [extracellular space] <-> D-Malate [periplasm]

66. Malate transport via diffusion (extracellular to periplasm)
   L-Malate [extracellular space] <-> L-Malate [periplasm]

67. Methanol transport via diffusion (extracellular to periplasm)
   Methanol [extracellular space] <-> Methanol [periplasm]
   Genes: WP_055634797.1

68. Magnesium (Mg+2) transport via diffusion (extracellular to periplasm)
   Magnesium [extracellular space] <-> Magnesium [periplasm]
   Genes: WP_055634797.1

69. Manganese (Mn+2) transport via diffusion (extracellular to periplasm)
   Mn2+ [extracellular space] <-> Mn2+ [periplasm]
   Genes: WP_055634797.1

70. Methanesulfonate transport via diffusion (extracellular to periplasm)
   Methanesulfonate [extracellular space] <-> Methanesulfonate [periplasm]
   Genes: WP_055634797.1

71. Sodium transport via diffusion (extracellular to periplasm)
   Sodium [extracellular space] <-> Sodium [periplasm]
   Genes: WP_055634797.1

72. Ammonia transport via diffusion (extracellular to periplasm)
   Ammonium [extracellular space] <-> Ammonium [periplasm]
   Genes: WP_055634797.1 (can also be spontaneous)

73. Nickel transport via diffusion (extracellular to periplasm)
   Nickel [extracellular space] <-> Nickel [periplasm]
   Genes: WP_055634797.1

74. Nitrite transport via diffusion (extracellular to periplasm)
   Nitrite [extracellular space] <-> Nitrite [periplasm]
   Genes: WP_055634797.1

75. Nitrate transport via diffusion (extracellular to periplasm)
   Nitrate [extracellular space] <-> Nitrate [periplasm]
   Genes: WP_055634797.1

76. Oxaloacetate transport via diffusion extracellular to periplasm, EC 5.3.2.2
   Oxaloacetate [extracellular space] <-> Oxaloacetate [periplasm]
   Genes: WP_055634309.1

77. Octanoate transport via diffusion (extracellular to periplasm)
   Octanoate (n-C8:0) [extracellular space] <-> Octanoate (n-C8:0) [periplasm]

78. Orotate transport via diffusion (extracellular to periplasm)
   Orotate [extracellular space] <-> Orotate [periplasm]

79. Phosphate transport via diffusion (extracellular to periplasm)
   Phosphate [extracellular space] <-> Phosphate [periplasm]
   Genes: WP_055634797.1

80. Propionate transport via diffusion
   Propionate (n-C3:0) [extracellular space] <-> Propionate (n-C3:0) [periplasm]
   Genes: WP_055634797.1

81. L-Prolinylglycine transport via diffusion (extracellular to periplasm)
   L-Prolinylglycine [extracellular space] <-> L-Prolinylglycine [periplasm]

82. Pyruvate transport via diffusion (extracellular to periplasm)
   Pyruvate [extracellular space] <-> Pyruvate [periplasm]
   Genes: WP_055634797.1

83. Raffinose transport transport via diffusion extracellular to periplasm
   Raffinose [extracellular space] <-> Raffinose [periplasm]
   Genes: WP_055633875.1 or WP_055634309.1

84. Ribose transport via diffusion (extracellular to periplasm)
   D-Ribose [extracellular space] <-> D-Ribose [periplasm]

85. Salicin transport transport via diffusion extracellular to periplasm
   Salicin [extracellular space] <-> Salicin [periplasm]
   Genes: WP_055633875.1 or WP_055634309.1

86. Shikimate transport via diffusion (extracellular to periplasm)
   Shikimate [extracellular space] <-> Shikimate [periplasm]

87. Sulfate transport via diffusion (extracellular to periplasm)
   Sulfate [extracellular space] <-> Sulfate [periplasm]
   Genes: WP_055634797.1

88. Succinate transport via diffusion (extracellular to periplasm)
   Succinate [extracellular space] <-> Succinate [periplasm]

89. Sulfoaceate transport via diffusion (extracellular to periplasm)
   Sulfoacetate [extracellular space] <-> Sulfoacetate [periplasm]
   Genes: WP_055634797.1

90. D-tartrate transport via diffusion (extracellular to periplasm)
   D-tartrate [extracellular space] <-> D-tartrate [periplasm]

91. Taurine transport via diffusion (extracellular to periplasm)
   Taurine [extracellular space] <-> Taurine [periplasm]
   Genes: WP_055634797.1

92. Tetrathionate transport via diffusion extracellular to periplasm
   Tetrathionate [extracellular space] <-> Tetrathionate [periplasm]
   Genes: WP_055634309.1

93. L-threonine transport via diffusion (extracellular to periplasm)
   L-Threonine [extracellular space] <-> L-Threonine [periplasm]

94. Thiosulfate transport via diffusion (extracellular to periplasm)
   Thiosulfate [extracellular space] <-> Thiosulfate [periplasm]
   Genes: WP_055634797.1

95. UMP transport via diffusion (extracellular to periplasm)
   UMP [extracellular space] <-> UMP [periplasm]

96. L-valine transport via diffusion (extracellular to periplasm)
   L-Valine [extracellular space] <-> L-Valine [periplasm]
   Genes: WP_055634797.1

97. XMP transport via diffusion (extracellular to periplasm)
   Xanthosine 5'-phosphate [extracellular space] <-> Xanthosine 5'-phosphate [periplasm]

98. Xanthosine transport via diffusion (extracellular to periplasm)
   Xanthosine [extracellular space] <-> Xanthosine [periplasm]

99. Zinc (Zn+2) transport via diffusion (extracellular to periplasm)
   Zinc [extracellular space] <-> Zinc [periplasm]
   Genes: WP_055634797.1

Genes: WP_055633875.1, WP_055634309.1, WP_055634797.1

Subsystem: Transport, Outer Membrane Porin